Organism: Rattus norvegicus (translated from human by orthology)
Evidence: text mining, prediction, high-throughput screens or automatic expansion of pathway diagrams; not curated as such by hand

Text-mined or predicted regulation:
Esr1 regulates transcription of [this gene product] [HTRIdb, PAZAR, DoRothEA confidence D; PMID 18414489]
Tfdp2 induces transcription of [this gene product] [GEREDB; PMID 12417031]
Transcription factors without a cited paper, each regulates transcription of [this gene product]: A0A8I5ZMQ8, Ets1, Fos, Foxa1, Gata2, Gata3, Hnf4a, Mitf, Prdm14, Tfap2c, Zfp263 [PAZAR, DoRothEA confidence D]; Tp53 [ARACNe-GTEx, PAZAR, DoRothEA confidence D]

Target: Rfc3
Identifier: F7F7G0